Protein homeostasis > ubiquitin-proteasome system > membrane-associated protein degradation > ER-associated protein degradation (ERAD) > substrate processing > E4 multiubiquitination enzyme (UFD2)
Chlamydomonas reinhardtii, MapMan bin assignment (PLAZA 5.0)

Identifier: 19.2.4.2.3.1
Parent bin: Protein homeostasis > ubiquitin-proteasome system > membrane-associated protein degradation > ER-associated protein degradation (ERAD) > substrate processing

Genes assigned to this bin (1):
- CHLRE_09g398350v5 (uncharacterized protein)
